Organism: Mycolicibacterium gilvum Spyr1. Proteins placed by automatic annotation (unreviewed entries).

Sub-pathway: succinyl-CoA from 2-oxoglutarate (dehydrogenase route)
Step 1 of 1: dihydrolipoyllysine-residue succinyltransferase (EC 2.3.1.61); oxoglutarate dehydrogenase (succinyl-transferring) (EC 1.2.4.2); 2-oxoglutarate decarboxylase (EC 4.1.1.71); 2-hydroxy-3-oxoadipate synthase (EC 2.2.1.5). Genes: Mspyr1_16500 (E6TN14)
  N(6)-[(R)-dihydrolipoyl]-L-lysyl-[protein] + succinyl-CoA = N(6)-[(R)-S(8)-succinyldihydrolipoyl]-L-lysyl-[protein] + CoA [RHEA:15213]
  N(6)-[(R)-lipoyl]-L-lysyl-[protein] + 2-oxoglutarate + H(+) = N(6)-[(R)-S(8)-succinyldihydrolipoyl]-L-lysyl-[protein] + CO2 [RHEA:12188]
  2-oxoglutarate + H(+) = succinate semialdehyde + CO2 [RHEA:10524]
  glyoxylate + 2-oxoglutarate + H(+) = 2-hydroxy-3-oxoadipate + CO2 [RHEA:14341]

Sub-pathway: succinate from succinyl-CoA (ligase route)
Step 1 of 1: succinate--CoA ligase (ADP-forming) (EC 6.2.1.5); succinate--CoA ligase (GDP-forming) (EC 6.2.1.4). Genes: sucC (Mspyr1_12650, E6THZ8), sucD (Mspyr1_12660, E6THZ9)
  succinate + ATP + CoA = succinyl-CoA + ADP + phosphate [RHEA:17661]
  GTP + succinate + CoA = succinyl-CoA + GDP + phosphate [RHEA:22120]

Sub-pathway: fumarate from succinate (eukaryal route)
Step 1 of 1: succinate dehydrogenase (EC 1.3.5.1). Genes: Mspyr1_42560 (E6TCJ1)
  a quinone + succinate = fumarate + a quinol [RHEA:40523]

Sub-pathway: (S)-malate from fumarate
Step 1 of 1: fumarate hydratase (EC 4.2.1.2). Genes: fumC (Mspyr1_14890, E6TL03)
  (S)-malate = fumarate + H2O [RHEA:12460]

Sub-pathway: oxaloacetate from (S)-malate (quinone route)
Step 1 of 1: malate dehydrogenase (quinone) (EC 1.1.5.4). Genes: mqo (Mspyr1_33970, E6TFN2)
  (S)-malate + a quinone = a quinol + oxaloacetate [RHEA:46012]

Sub-pathway: isocitrate from oxaloacetate
Step 1 of 2: citrate synthase (unknown stereospecificity) (EC 2.3.3.16); citrate (Si)-synthase (EC 2.3.3.1). Genes: Mspyr1_11150 (E6TG05)
  oxaloacetate + acetyl-CoA + H2O = citrate + CoA + H(+) [RHEA:16845]
Step 2 of 2: aconitate hydratase (EC 4.2.1.3); 2-methylisocitrate dehydratase (EC 4.2.1.99). Genes: Mspyr1_30110 (E6TBI1)
  citrate = D-threo-isocitrate [RHEA:10336]
  (2S,3R)-3-hydroxybutane-1,2,3-tricarboxylate = 2-methyl-cis-aconitate + H2O [RHEA:17941]

Not placed at a step:
Other members. Genes: Mspyr1_11120 (E6TG02)

Pathway: tricarboxylic acid cycle (carbohydrate metabolism) in Mycolicibacterium gilvum Spyr1.
